Polypeptide chain elongation in Providencia sneebia DSM 19967

Class: Protein biosynthesis. Proteins placed by automatic annotation (unreviewed entries).

Other members. Genes: efp (OO7_03664, K8WR50)
